Pyrimidine salvage in Magnetococcus marinus MC-1

Genome GCF_000014865.1 (Alphaproteobacteria); 3 of 11 orthologous groups present.

- SsnA, Cytosine deaminase (COG0402; EC 3.5.4.1): MMC1_RS09795 (WP_011713567.1, 421 aa)
- PyrR, Uracil phosphoribosyltransferase (COG2065; EC 2.4.2.9): MMC1_RS00535 (WP_081436370.1, 206 aa)
- NrdA, Ribonucleotide reductase alpha subunit (COG0209; EC 1.17.4.1): MMC1_RS17880 (WP_011715030.1, 707 aa)
Not found in this genome: Cdd (COG0295), Upp (COG0035), Udk (COG0572), DeoA (COG0213), NrdB (COG0208), Tdk (COG1435), Udp (COG2820), URH1 (COG1957)
